One subsystem of Path2Models BMID000000140835, a genome-scale metabolic model of Zea mays: 18 reactions and 49 genes.
The model assigns no subsystems; reactions are grouped by the KEGG pathway of their KEGG reaction, so a group may be only a fragment of its pathway. Arrows are two-way because the pipeline did not curate directions.

1. Succinate:ubiquinone oxidoreductase, EC 1.3.5.1
   succinate(2-) + Ubiquinone <=> Ubiquinol + fumarate(2-)  (intracellular)
   Genes: LOC100216648 or LOC100279930 or LOC100280324 or LOC100281355 or LOC100502233

2. (S)-3-Hydroxybutanoyl-CoA hydro-lyase, EC 4.2.1.-, 4.2.1.116, 4.2.1.17, 4.2.1.55
   H2O + crotonoyl-CoA(4-) <=> (S)-3-hydroxybutanoyl-CoA(4-)  (intracellular)
   Genes: LOC100281695 or LOC100285945

3. (S)-3-Hydroxybutanoyl-CoA:NAD+ oxidoreductase, EC 1.1.1.157, 1.1.1.211, 1.1.1.35
   H(+) + NADH(2-) + acetoacetyl-CoA(4-) <=> (S)-3-hydroxybutanoyl-CoA(4-) + NAD(+)  (intracellular)
   Genes: LOC100281695 or LOC100285945 or LOC100191282

4. (S)-3-Hydroxybutanoyl-CoA:NADP+ oxidoreductase, EC 1.1.1.157, 1.1.1.35
   H(+) + acetoacetyl-CoA(4-) + NADPH <=> (S)-3-hydroxybutanoyl-CoA(4-) + NADP(+)  (intracellular)
   Genes: LOC100191282 or LOC100281695 or LOC100285945

5. Succinate-semialdehyde:NADP+ oxidoreductase, EC 1.2.1.16, 1.2.1.79
   2 H(+) + succinate(2-) + NADPH <=> 4-oxobutanoate + H2O + NADP(+)  (intracellular)
   Genes: LOC100280779 or LOC100284047

6. Succinate-semialdehyde:NAD+ oxidoreductase, EC 1.2.1.16, 1.2.1.24
   2 H(+) + NADH(2-) + succinate(2-) <=> 4-oxobutanoate + H2O + NAD(+)  (intracellular)
   Genes: LOC100280779 or LOC100284047

7. (R)-3-Hydroxybutanoate:NAD+ oxidoreductase, EC 1.1.1.30
   (R)-3-hydroxybutanoate + NAD(+) <=> H(+) + NADH(2-) + acetoacetate  (intracellular)
   Genes: 100382931

8. (S)-3-hydroxy-3-methylglutaryl-CoA acetoacetate-lyase (acetyl-CoA-forming), EC 4.1.3.4
   acetoacetate + acetyl-CoA(4-) <=> (3S)-3-hydroxy-3-methylglutaryl-CoA(5-)  (intracellular)
   Genes: LOC100193689 or LOC100283677

9. acetyl-CoA:acetoacetyl-CoA C-acetyltransferase (thioester-hydrolysing, carboxymethyl-forming), EC 2.3.3.10, 4.1.3.5
   H(+) + CoA + (3S)-3-hydroxy-3-methylglutaryl-CoA(5-) <=> acetoacetyl-CoA(4-) + H2O + acetyl-CoA(4-)  (intracellular)
   Genes: LOC100272824 or LOC100285783 or LOC100384769

10. Acetyl-CoA:acetyl-CoA C-acetyltransferase, EC 2.3.1.16, 2.3.1.9
   CoA + acetoacetyl-CoA(4-) <=> 2 acetyl-CoA(4-)  (intracellular)
   Genes: LOC100274017 or LOC100282283

11. Acetyl-CoA:formate C-acetyltransferase, EC 1.97.1.4, 2.3.1.54
   CoA + pyruvate <=> acetyl-CoA(4-) + formate  (intracellular)
   Genes: LOC100192900 or LOC100272256 or LOC100272834 or LOC100274483 or LOC100282233 or LOC100283889 or LOC100284103 or LOC100284493 or LOC100383599 or LOC100501719 or LOC541705 or LOC541781 or LOC542483 or LOC542607

12. pyruvate:ferredoxin 2-oxidoreductase (CoA-acetylating), EC 1.2.7.-, 1.2.7.1
   H(+) + CO(2) + reduced ferredoxin + acetyl-CoA(4-) <=> CoA + oxidized ferredoxin + pyruvate  (intracellular)
   Genes: LOC100192900 or LOC100272256 or LOC100272834 or LOC100274483 or LOC100282233 or LOC100283889 or LOC100284103 or LOC100284493 or LOC100383599 or LOC100501719 or LOC541705 or LOC541781 or LOC542483 or LOC542607

13. 4-aminobutyrate transaminase (pyruvate dependent), EC 2.6.1.-, 2.6.1.96
   4-oxobutanoate + L-alanine zwitterion <=> 4-aminobutanoate + pyruvate  (intracellular)
   Genes: LOC100282236 or LOC100286148

14. L-glutamate 1-carboxy-lyase (4-aminobutanoate-forming), EC 4.1.1.15, 4.1.1.19
   H(+) + L-glutamate <=> CO(2) + 4-aminobutanoate  (intracellular)
   Genes: LOC100191549 or 100192055 or LOC100273302 or LOC100284394 or LOC100284551 or LOC100381655

15. 4-aminobutanoate:2-oxoglutarate aminotransferase, EC 2.6.1.19
   4-oxobutanoate + L-glutamate <=> 4-aminobutanoate + 2-oxoglutarate  (intracellular)
   Genes: LOC100282236 or LOC100286148

16. pyruvate:pyruvate acetaldehydetransferase (decarboxylating), EC 2.2.1.6, 4.1.3.18
   H(+) + 2 pyruvate <=> CO(2) + 2-acetyllactate  (intracellular)
   Genes: LOC100274341 or LOC100279727 or LOC100284799 or LOC100285396

17. Butanoyl-CoA:(acceptor) 2,3-oxidoreductase, EC 1.3.1.44, 1.3.8.1, 1.3.99.2
   H(+) + NADH(2-) + crotonoyl-CoA(4-) <=> butanoyl-CoA + NAD(+)  (intracellular)
   Genes: LOC100191469 or LOC100282107 or LOC100283936 or LOC100285661 or LOC100382424

18. Butanoyl-CoA:oxygen 2-oxidoreductase, EC 1.3.3.6, 1.3.8.1, 1.3.8.7, 1.3.99.-, 1.3.99.2, 1.3.99.3
   H(+) + crotonoyl-CoA(4-) + FADH2 <=> H(+) + butanoyl-CoA + FAD  (intracellular)
   Genes: LOC100191469 or LOC100282107 or LOC100283936 or LOC100285661 or LOC100382424

Genes: LOC100216648, LOC100279930, LOC100280324, LOC100281355, LOC100502233, LOC100281695, LOC100285945, LOC100191282, LOC100191469, LOC100282107, LOC100283936, LOC100285661, LOC100382424, LOC100274017, LOC100282283, LOC100272824, LOC100285783, LOC100384769, LOC100193689, LOC100283677, 100382931, LOC100280779, LOC100284047, LOC100191549, 100192055, LOC100273302, LOC100284394, LOC100284551, LOC100381655, LOC100282236, LOC100286148, LOC100274341, LOC100279727, LOC100284799, LOC100285396, LOC100192900, LOC100272256, LOC100272834, LOC100274483, LOC100282233, LOC100283889, LOC100284103, LOC100284493, LOC100383599, LOC100501719, LOC541705, LOC541781, LOC542483, LOC542607

Subsystem: Butanoate metabolism